Bacillus amyloliquefaciens ALB79

Carbohydrate-active enzymes of this genome, by CAZy family (locus or protein name [GenBank protein]).
Taxonomy ID: 1390
Lineage: cellular organisms; Bacteria; Bacillati; Bacillota; Bacilli; Caryophanales; Bacillaceae; Bacillus; Bacillus subtilis group; group; Bacillus amyloliquefaciens
Glycoside Hydrolases (GH) in 40 proteins; GlycosylTransferases (GT) in 42 proteins; Polysaccharide Lyases (PL) in 3 proteins; Carbohydrate Esterases (CE) in 8 proteins; Auxiliary Activitys (AA) in 1 proteins; Carbohydrate-Binding Modules (CBM) in 19 proteins

GH1
  DDT10_09945 [AWM51985.1]
  DDT10_01820 [AWM50502.1]
  DDT10_06150 (LacG) [AWM51271.1]
  DDT10_18500 [AWM53547.1]
GH3
  DDT10_01070 [AWM50364.1]
GH4
  DDT10_04135 [AWM50917.1]
  DDT10_18425 [AWM53533.1]
  DDT10_14025 [AWM52744.1]
GH5+CBM3
  DDT10_09310 [AWM51868.1]
GH11
  DDT10_17470 [AWM53357.1]
GH13
  DDT10_14570 [AWM52822.1]
  DDT10_01575 [AWM50455.1]
  DDT10_03950 (TreC) [AWM50881.1]
GH13+CBM26
  DDT10_01665 [AWM50472.1]
GH16
  DDT10_18645 [AWM53576.1]
GH18
  DDT10_06985 [AWM51429.1]
GH23
  DDT10_09695 [AWM51938.1]
  DDT10_05835 [AWM51217.1]
GH26
  DDT10_18515 [AWM53550.1]
GH30
  DDT10_09330 [AWM51872.1]
  DDT10_09940 [AWM51984.1]
GH32
  DDT10_19415 [AWM53917.1]
  DDT10_16430 [AWM53161.1]
  DDT10_18185 [AWM53492.1]
GH43
  DDT10_13370 [AWM52620.1]
  DDT10_18785 [AWM53602.1]
GH43+CBM6
  DDT10_09335 [AWM51873.1]
GH43+CBM91
  DDT10_08950 [AWM51803.1]
GH46
  DDT10_15305 [AWM52956.1]
GH51
  DDT10_13220 [AWM52593.1]
  DDT10_13325 [AWM52612.1]
GH53
  DDT10_06120 [AWM51265.1]
GH68
  DDT10_19410 [AWM53715.1]
GH73
  DDT10_17020 [AWM53274.1]
  DDT10_14485 [AWM52807.1]
GH126
  DDT10_02260 [AWM50587.1]
GH171
  DDT10_01065 [AWM50363.1]
GHnc
  DDT10_04150 [AWM50920.1]
GT1
  DDT10_09850 [AWM51966.1]
  DDT10_03065 [AWM50721.1]
  DDT10_06220 [AWM53805.1]
GT2
  DDT10_16320 [AWM53142.1]
  DDT10_06680 [AWM51373.1]
  DDT10_10065 [AWM52008.1]
  DDT10_06550 [AWM51348.1]
  DDT10_17045 [AWM53278.1]
  DDT10_03740 [AWM50840.1]
  DDT10_03775 [AWM50847.1]
  DDT10_18140 [AWM53486.1]
  DDT10_01305 [AWM50405.1]
  DDT10_18170 [AWM53903.1]
  DDT10_16330 [AWM53144.1]
  DDT10_02275 [AWM50590.1]
  DDT10_04310 [AWM50950.1]
  DDT10_16345 [AWM53147.1]
  DDT10_16920 [AWM53254.1]
GT4
  DDT10_17000 [AWM53270.1]
  DDT10_16915 [AWM53253.1]
  DDT10_16340 [AWM53146.1]
  DDT10_19355 [AWM53705.1]
  DDT10_19340 [AWM53702.1]
  DDT10_16940 [AWM53258.1]
  DDT10_16350 [AWM53148.1]
  DDT10_10595 (BshA) [AWM52101.1]
GT8
  DDT10_18370 [AWM53525.1]
GT26
  DDT10_17010 [AWM53272.1]
GT28
  DDT10_10305 [AWM52048.1]
  DDT10_07755 (MurG) [AWM51575.1]
GT51
  DDT10_05200 [AWM51095.1]
  DDT10_14695 [AWM52844.1]
  DDT10_10525 [AWM52087.1]
  DDT10_17895 [AWM53438.1]
GT119
  DDT10_18220 [AWM53499.1]
  DDT10_07750 [AWM51574.1]
  DDT10_17425 (FtsW) [AWM53349.1]
  DDT10_07565 [AWM51539.1]
GT122
  DDT10_16335 [AWM53145.1]
GTnc
  DDT10_03745 [AWM50841.1]
  DDT10_03735 [AWM50839.1]
  DDT10_18110 [AWM53480.1]
PL1
  DDT10_18755 [AWM53596.1]
  DDT10_03825 [AWM50856.1]
PL9
  DDT10_16765 [AWM53224.1]
CE4
  DDT10_12325 [AWM52435.1]
  DDT10_04055 (PdaA) [AWM50902.1]
  DDT10_08495 [AWM51717.1]
  DDT10_00950 (PdaB) [AWM50353.1]
  DDT10_04955 [AWM51047.1]
CE7
  DDT10_01735 [AWM50486.1]
CE9
  DDT10_16630 (NagA) [AWM53198.1]
CE14
  DDT10_10600 (Bshb1) [AWM52102.1]
AA10
  DDT10_09045 [AWM51818.1]
CBM50
  DDT10_06445 [AWM51327.1]
  DDT10_06975 [AWM51427.1]
  DDT10_10870 [AWM52153.1]
  DDT10_07120 [AWM53809.1]
  DDT10_06980 [AWM51428.1]
  DDT10_06510 [AWM51340.1]
  DDT10_12840 [AWM52527.1]
  DDT10_06305 [AWM51300.1]
  DDT10_02300 [AWM50594.1]
CBM50+CBM50
  DDT10_04850 [AWM51027.1]
  DDT10_09725 [AWM51943.1]
CBM50+CBM50+CBM50+CBM50
  DDT10_09845 [AWM51965.1]
CBM50+CBM50+CBM50+CBM50+CBM50
  DDT10_04820 [AWM51021.1]
CBM50+CBM50+GH18
  DDT10_00115 [AWM50213.1]
  DDT10_06730 [AWM51382.1]